7-cyano-7-deazaguanine biosynthesis in Candidatus Erwinia haradaeae

Class: Purine metabolism. Proteins placed by automatic annotation (unreviewed entries).

Member: 6-carboxytetrahydropterin synthase (EC 4.1.2.50). Genes: queD (ERCIPSTX3056_601, A0A451DLJ3)
  7,8-dihydroneopterin 3'-triphosphate + H2O = 6-carboxy-5,6,7,8-tetrahydropterin + triphosphate + acetaldehyde + 2 H(+) [RHEA:27966]
Member: 7-carboxy-7-deazaguanine synthase (EC 4.3.99.3). Genes: queE (ERCIPSTX3056_600, A0A451DLE4)
  6-carboxy-5,6,7,8-tetrahydropterin + H(+) = 7-carboxy-7-carbaguanine + NH4(+) [RHEA:27974]
Member: 7-cyano-7-deazaguanine synthase (EC 6.3.4.20). Genes: queC (ERCIPSTX3056_556, A0A451DL79)
  7-carboxy-7-carbaguanine + NH4(+) + 2 ATP = 7-cyano-7-carbaguanine + 2 AMP + 2 diphosphate + 2 H(+) [RHEA:27982]
